Sphingolipid pathway
Organism: Sus scrofa. WikiPathways WP1422.
This pathway was inferred from Homo sapiens pathway WP1422.gpml (WP1422_r137658) with a 91.0% conversion rate.
Classified as: sphingolipid metabolic pathway

The sphingolipid metabolites and genes (with the gene abbreviations shown in boxes, or enzyme names where gene names are ambiguous) are given for the condensation of serine and palmitoyl-CoA to form 3-ketosphinganine (3-ketoSa) by serine palmitoyltransferase, which is reduced to sphinganine (Sa), acylated to dihydroceramides, DHCer, by (DH)Cer synthases, and incorporated into more complex DH-sphingolipids (the 1-phosphate, DHCerP, sphingomyelins, DHSM, glucosylceramides, DHGlcCer, galactosylceramides, DHGalCer, lactosylceramides, DHLacCer, and sulfatides, or desaturated to Cer followed by headgroup addition. Also included are a number of the catabolic genes, e.g., sphingomyelinases, SMases, ceramidases, ASAH, sphingosine kinases, for the formation of sphinganine 1-phosphate (Sa1P) and sphingosine 1-phosphate (So1P), and phosphatases for the reverse reaction and the lyase that cleaves sphingoid base 1-phosphates to ethanolamine phosphate (EP), hexadecanal (C16:0al) and hexadecenal (C16:1al).

This pathway has been updated with information from Lipidmaps>Sphingolipids. Metabolites and proteins from this pathway are coloured orange and have a rounded rectangle shape (where an oval shape indicates that the node only occurs in the LipidMaps pathway). Reactions occurring in the lipidmaps pathways are coloured orange (where a dashed line indicates that the reaction only occurs in the LipidMaps pathway).

How the pathway is wired:
- Serine + Palmityl-CoA => 3-ketosphinganine (catalysed by (SPTLC2, SPTLC3, SPTLC1))
- 3-ketosphinganine -> Sphinganine (catalysed by KDSR)
- Sphinganine => Sa 1-phosphate (catalysed by (SPHK2, SPHK1))
- Sphinganine + (CoA(16:0), CoA(18:0), CoA(20:0), CoA(22:0), CoA(24:0), CoA(24:1), CoA(26:0), CoA(26:1)) => Dihydroceramide (inhibited by Fumonisins B1)
- Sa 1-phosphate => C16:0-al
- Sa 1-phosphate -> Ethanolamine phosphate (catalysed by SGPL1)
- Sa 1-phosphate => Sphinganine (catalysed by (SGPP2, PLPP1))
- Dihydroceramide => Sphinganine (catalysed by (ASAH2, ASAH1, ACER1))
- Dihydroceramide => Dihydrosphingosine (catalysed by CDase; PMID 18216770)
- Dihydroceramide => Ceramides (catalysed by (DEGS2, DEGS1, Dihydroceramide desaturase))
- Dihydroceramide => DHCer1P (catalysed by CERK)
- Dihydroceramide => DHGalCer (catalysed by UGT8)
- Dihydroceramide => DHGlcCer (catalysed by UGCG, CERT1)
- Dihydroceramide -> DHSM (catalysed by (SGMS1, SGMS2), CERT1)
- Dihydrosphingosine => Dihydroceramide (catalysed by (DH)Cer synthases (SERINC1, CERS6, CERS5, CERS4, CERS3, CERS2); PMID 18216770)
- Ceramides => Sphingosine (catalysed by (ACER1, ASAH1, ASAH2))
- Ceramides => Cer1P (catalysed by CERK)
- Ceramides => GalCer (catalysed by UGT8, CERT1)
- Ceramides => GlcCer (catalysed by UGCG)
- Ceramides => Sphingomyelin (catalysed by CERT1, (SGMS2, SGMS1))
- Sphingosine => Sphingosine 1-phosphate (catalysed by (SPHK2, SPHK1))
- Sphingosine => Ceramides (catalysed by (DH)Cer synthases (SERINC1, CERS6, CERS5, CERS4, CERS3, CERS2))
- Sphingosine 1-phosphate => C16:1-al (catalysed by S1P lyase)
- Sphingosine 1-phosphate => Ethanolamine phosphate (catalysed by SoP lyase1)
- Sphingosine 1-phosphate => Sphingosine (catalysed by (PLPP1, SGPP2))
- Cer1P => Ceramides (catalysed by (PPP1CA, Phosphatase, PPP2CA))
- GalCer => Sulfatide (catalysed by GAL3ST1)
- GlcCer => Ceramides (catalysed by (GBA (GBA1), Glucosylceramidase, GBA2))
- GlcCer => Lactosylceramide (catalysed by B4GALT6)
- Sphingomyelin => Ceramides (catalysed by (SGMS2, SGMS1))
- DHGalCer => DHST (catalysed by GAL3ST1)
- DHGlcCer => DHLacCer (catalysed by B4GALT6)
- DHSM -> Dihydroceramide (catalysed by (SGMS2, SGMS1))
- 3-ketodihydroshpingosine => Dihydrosphingosine (catalysed by KDSR)

Members (30): SERINC1, ASAH2, CERS6, SGPP2, CERS5, SGMS1, CERS4, SPTLC2, GAL3ST1, PPP1CA, KDSR, SPTLC3, CERT1, B4GALT6, ACER1, ASAH1, CERK, SPHK2, CERS3, PLPP1, CERS2, SPHK1, SGMS2, SPTLC1, PPP2CA, GBA1, GBA2, UGT8, UGCG, SGPL1

Compounds: Palmityl-CoA, C16:1-al, DHST, Sphinganine, Sphingosine, Dihydroceramide, Ceramides, DHCer1P, DHLacCer, 3-ketodihydroshpingosine, Ethanolamine phosphate, Fumonisins B1, DHSM, DHGlcCer, Sa 1-phosphate, 3-ketosphinganine, Serine, C16:0-al, Dihydrosphingosine, DHGalCer, Sphingosine 1-phosphate, Cer1P, GalCer, Sphingomyelin, GlcCer, Lactosylceramide, Sulfatide, DEGS2, DEGS1, Dihydroceramide desaturase, CoA(16:0), CoA(18:0), CoA(20:0), CoA(22:0), CoA(24:0), CoA(24:1), CoA(26:0), CoA(26:1)

Notes on components:
- ASAH2: (dihydro)ceramide synthases
- DHST: Where does this abbreviation stand for? dihydrosterigmatocystin?!
- PPP1CA: protein phosphatase 1 (PP1)
- Phosphatase: protein-serine/threonine phosphatase
- DHCer1P: C16 Dihydroceramide-1-Phosphate
- DHLacCer: C16 DihydroLactosylceramide
- KDSR: 3-ketodihydrosphingosine reductase
- ACER1: (dihydro)ceramide synthases. ASAH3 is old name of ACER1
- DHSM: dihydrosphingomyelin
- ASAH1: (dihydro)ceramide synthases
- DHGlcCer: C16 Dihydro-Glucosyl- ceramide
- Sa 1-phosphate: sphinganine-1-phosphate
- S1P lyase: sphingosine-1-phosphate (S1P) lyase
- DHGalCer: C16 Dihydro-GalactoCerebroside
- GlcCer: Glucosylceramide
- PPP2CA: protein phosphatase 2A (PP2A)
- GBA (GBA1): protein phosphatase 1 (PP1)
- Glucosylceramidase: Glucosylceramidase
- GBA2: protein phosphatase 2A (PP2A)
- UGCG: glucosylceramide synthase (GCS)
- SGMS2: Sphingomyelin synthase 2
- SGMS1: Sphingomyelin synthase 1
- SGPL1: sphinganine-1-phosphate
References:
- Merrill AH Jr et al. (2009) Sphingolipidomics: a valuable tool for understanding the roles of sphingolipids in biology and disease. J Lipid Res. PMID 19029065
- Hannun YA et al. (2008) Principles of bioactive lipid signalling: lessons from sphingolipids. Nature reviews Molecular cell biology. PMID 18216770
- Merrill AH Jr et al. (2007) (Glyco)sphingolipidology: an amazing challenge and opportunity for systems biology. Trends Biochem Sci. PMID 17928229